One subsystem of EMBL GEMs Pseudomonas yangmingensis DSM 24213, a genome-scale metabolic model of Pseudomonas yangmingensis DSM 24213: 3 reactions and 1 gene.
The model file names no subsystems; reactions are grouped by the subsystem or pathway that their identifiers have in BiGG, VMH, KEGG or MetaCyc, so a group may be only a fragment of its pathway.

1. Betaine-aldehyde dehydrogenase, EC 1.2.1.8
   Betaine aldehyde + H2O + NAD+ → Glycine betaine + 2 H+ + NADH  (cytosol)

2. Dihydrolipoamide dehydrogenase
   NAD+ + Dihydrolipoyl carrier protein LarG → H+ + NADH + Lipoyl carrier protein LarG  (cytosol)

3. SER AL, EC 4.3.1.19
   L-Serine → H+ + Pyruvate + Ammonia  (cytosol)
   Genes: WP_093477710.1

Subsystem: Glycine, serine and threonine metabolism